Lipoprotein biosynthesis (N-acyl transfer) in Mycolicibacterium aromaticivorans JS19b1 = JCM 16368

Class: Protein modification. Proteins placed by automatic annotation (unreviewed entries).

Member: apolipoprotein N-acyltransferase (EC 2.3.1.269). Genes: lnt (Y900_026955, A0A064CUT8)
  N-terminal S-1,2-diacyl-sn-glyceryl-L-cysteinyl-[lipoprotein] + a glycerophospholipid = N-acyl-S-1,2-diacyl-sn-glyceryl-L-cysteinyl-[lipoprotein] + a 2-acyl-sn-glycero-3-phospholipid + H(+) [RHEA:48228]
